DNA replication in Pochonia chlamydosporia 170

Class: Genetic information processing. Proteins placed by automatic annotation (unreviewed entries).

Member: ribonucleoside-diphosphate reductase (EC 1.17.4.1). Genes: VFPPC_15251 (A0A179G5K0)
  a 2'-deoxyribonucleoside 5'-diphosphate + [thioredoxin]-disulfide + H2O = a ribonucleoside 5'-diphosphate + [thioredoxin]-dithiol [RHEA:23252]
